Organism: Bursaphelenchus okinawaensis. Proteins placed by automatic annotation (unreviewed entries).

Sub-pathway: S-adenosyl-L-methionine from L-methionine
Step 1 of 1: methionine adenosyltransferase (EC 2.5.1.6). Genes: BOKJ2_LOCUS8728 (A0A811KYN2), BOKJ2_LOCUS10878 (A0A811LA01)
  L-methionine + ATP + H2O = S-adenosyl-L-methionine + phosphate + diphosphate [RHEA:21080]

Pathway: S-adenosyl-L-methionine biosynthesis (amino-acid biosynthesis) in Bursaphelenchus okinawaensis.
